A KEGG organism pathway
Organism: Myotis davidii (David's myotis) (Eukaryotes > Animals > Mammals > Chiroptera)
Projected from a reference pathway through KEGG orthologs, so not all of it need apply to this organism.

## Interactions and regulation (reference wiring, genes placed by orthology)
* Key: -> activation, -| inhibition, => induced expression, =| repressed expression, --- binding, -+- dissociation, ..> indirect effect, -/- lost interaction, ... state change.
* IL1B -> IL1R1/IL1RAP
* IL1R1/IL1RAP -> MAPK14 group (MAPK14, MAPK13, MAPK12, MAPK11); MTOR (indirect effect)
* MTOR => IRF4/DUSP15; RORC; RORA (indirect effect)
* MAPK14 group => IRF4/DUSP15; RORC; RORA (indirect effect)
* TGFB1 -> TGFBR1/TGFBR2
* TGFBR1/TGFBR2 -> SMAD2/SMAD3/SMAD4
* SMAD2/SMAD3/SMAD4 => RORC; RORA; IL23R/IL12RB1
* IL21 -> the complex of JAK1/JAK3 + IL21R/IL2RG
* IL6 -> the complex of JAK1/JAK2 + IL6R/IL6ST
* IL23A -> the complex of JAK2 + TYK2 + IL23R/IL12RB1
* IL21R/IL2RG -> STAT3
* STAT3 => RORC; RORA; HIF1A; IL23R/IL12RB1; IL17A; IL17F; IL21; IL22
* IL6R/IL6ST -> STAT3
* IL23R/IL12RB1 -> STAT3
* CD4 --- LCK
* LCK -> ZAP70
* ZAP70 -> LAT
* LAT -> PLCG1
* LAT -> MAPK1/MAPK3; MAPK14 group; MAPK8/MAPK9/102775351 [JNK] (indirect effect)
* PLCG1 -> D-myo-Inositol 1,4,5-trisphosphate; Diacylglycerol
* Diacylglycerol -> PRKCQ
* MAPK14 group -> JUN/JUNB (phosphorylation)
* MAPK1/MAPK3 -> FOS (phosphorylation)
* MAPK8/MAPK9/102775351 [JNK] -> JUN/JUNB (phosphorylation)
* Calcium cation -> PPP3CC group (PPP3CC, PPP3CB, PPP3CA, PPP3R2, PPP3R1)
* PPP3CC group -> NFATC2/NFATC1/NFATC3 (dephosphorylation)
* NFATC2/NFATC1/NFATC3 => IL17A; IL17F; IL21; IL22
* the complex of HSP90AA1/HSP90AB1 + AHR -> IL17A; IL17F; IL21; IL22 (indirect effect)
* the complex of RORC + RORA => IL17A; IL17F; IL21; IL22
* the complex of 102759035 [TRBV] + 107184444 [TRAV] + CD3E + CD3G + CD3D + CD247 --- ZAP70
* CHUK/IKBKB/IKBKG phosphorylates NFKBIB/NFKBIA/NFKBIE
* IL4 -> the complex of JAK1/JAK3 + IL4R/IL2RG
* IL4R/IL2RG -> STAT6
* STAT6 => GATA3
* GATA3 =| RORC
* IL27/EBI3 -> the complex of IL27RA + JAK1/JAK2 + TYK2
* IFNG -> the complex of JAK1/JAK2 + IFNGR1/IFNGR2
* IL27RA -> STAT1
* STAT1 => TBX21
* IFNGR1/IFNGR2 -> STAT1
* TBX21 -| RUNX1
* RUNX1 => RORC
* SMAD2/SMAD3/SMAD4 => FOXP3
* IL2 -> the complex of JAK1/JAK3 + IL2RA/IL2RB/IL2RG
* Retinoate -> the complex of RARA + RXRA/RXRB/RXRG (indirect effect)
* the complex of RARA + RXRA/RXRB/RXRG => FOXP3
* IL2RA/IL2RB/IL2RG -> STAT5A
* STAT5A => FOXP3
* FOXP3 --- RUNX1
* FOXP3 -| RORC
* RORC => IL17A; IL17F; IL21; IL22

## Genes
* PLCG1 (102756475): phospholipase C gamma 1 [K01116; EC 3.1.4.11]
* NFKB1 (102770715): nuclear factor kappa B subunit 1 [K02580]
* NFKBIB (102768871): NFKB inhibitor beta [K02581]
* HSP90AA1 (102759595): heat shock protein 90 alpha family class A member 1 [K04079]
* HSP90AB1 (102773782): heat shock protein 90 alpha family class B member 1 [K04079]
* PPP3CC (102753757): protein phosphatase 3 catalytic subunit gamma [K04348; EC 3.1.3.16]
* PPP3CB (102754623): protein phosphatase 3 catalytic subunit beta [K04348; EC 3.1.3.16]
* PPP3CA (102755500): protein phosphatase 3 catalytic subunit alpha [K04348; EC 3.1.3.16]
* MAPK1 (102769037): mitogen-activated protein kinase 1 [K04371; EC 2.7.11.24]
* MAPK3 (102775211): mitogen-activated protein kinase 3 [K04371; EC 2.7.11.24]
* FOS (102764239): Fos proto-oncogene, AP-1 transcription factor subunit [K04379]
* IL1R1 (102775132): interleukin 1 receptor type 1 [K04386]
* TGFBR2 (102767756): transforming growth factor beta receptor 2 [K04388; EC 2.7.11.30]
* MAPK8 (102764416): mitogen-activated protein kinase 8 [K04440; EC 2.7.11.24]
* MAPK9 (102772062): mitogen-activated protein kinase 9 [K04440; EC 2.7.11.24]
* 102775351: mitogen-activated protein kinase 10 [K04440; EC 2.7.11.24]
* MAPK14 (102755728): mitogen-activated protein kinase 14 [K04441; EC 2.7.11.24]
* MAPK13 (102756012): mitogen-activated protein kinase 13 [K04441; EC 2.7.11.24]
* MAPK12 (102770021): mitogen-activated protein kinase 12 [K04441; EC 2.7.11.24]
* MAPK11 (102770309): mitogen-activated protein kinase 11 [K04441; EC 2.7.11.24]
* NFATC1 (102763205): nuclear factor of activated T-cells 1 [K04446]
* JAK2 (102768196): Janus kinase 2 [K04447; EC 2.7.10.2]
* JUN (102752693): Jun proto-oncogene, AP-1 transcription factor subunit [K04448]
* JUNB (107183844): JunB proto-oncogene, AP-1 transcription factor subunit [K04448]
* CHUK (102760888): conserved helix-loop-helix ubiquitous kinase [K04467; EC 2.7.11.10]
* SMAD2 (102758819): SMAD family member 2 [K04500]
* SMAD4 (102752949): SMAD family member 4 [K04501]
* IL1B (102769803): interleukin 1 beta [K04519]
* TGFBR1 (102765185): transforming growth factor beta receptor 1 [K04674; EC 2.7.11.30]
* IFNG (102774208): interferon gamma [K04687]
* STAT3 (102752037): signal transducer and activator of transcription 3 [K04692]
* IL1RAP (102771155): interleukin 1 receptor accessory protein [K04723]
* NFKBIA (102763089): NFKB inhibitor alpha [K04734]
* RELA (102770704): RELA proto-oncogene, NF-kB subunit [K04735]
* IL6R (102757197): interleukin 6 receptor [K05055]
* IL6ST (102763204): interleukin 6 signal transducer [K05060]
* IL12RB1 (102769690): interleukin 12 receptor subunit beta 1 [K05063]
* IL23R (102775548): interleukin 23 receptor [K05065]
* IL2RA (102769642): interleukin 2 receptor subunit alpha [K05068]
* IL2RB (102768408): interleukin 2 receptor subunit beta [K05069]
* IL2RG (102757155): interleukin 2 receptor subunit gamma [K05070]
* IL4R (102752440): interleukin 4 receptor [K05071]
* IL21R (102762032): interleukin 21 receptor [K05075]
* IFNGR1 (102761556): interferon gamma receptor 1 [K05132]
* IFNGR2 (102751646): interferon gamma receptor 2 [K05133]
* IL6 (102760336): interleukin 6 [K05405]
* IL23A (102765952): interleukin 23 subunit alpha [K05426]
* IL2 (102773629): interleukin 2 [K05429]
* IL4 (102773980): interleukin 4 [K05430]
* IL21 (102763101): interleukin 21 [K05434]
* IL22 (102773650): interleukin 22 [K05445]
* IL17A (102757996): interleukin 17A [K05489]
* IL17F (102763693): interleukin 17F [K05494]
* LCK (102764895): LCK proto-oncogene, Src family tyrosine kinase [K05856; EC 2.7.10.2]
* NFKBIE (102774530): NFKB inhibitor epsilon [K05872]
* PPP3R2 (102760712): protein phosphatase 3 regulatory subunit B, beta [K06268]
* PPP3R1 (102774846): protein phosphatase 3 regulatory subunit B, alpha [K06268]
* CD3D (102753304): CD3d molecule [K06450]
* CD3E (102753033): CD3e molecule [K06451]
* CD3G (102753586): CD3g molecule [K06452]
* CD247 (102756759): CD247 molecule [K06453]
* CD4 (102760024): CD4 molecule [K06454]
* 102751491: DLA class II histocompatibility antigen, DR-1 beta chain [K06752]
* 102753992: HLA class II histocompatibility antigen, DRB1-4 beta chain [K06752]
* 102754327: boLa class II histocompatibility antigen, DQB*0101 beta chain-like [K06752]
* 102754620: HLA class II histocompatibility antigen, DQ alpha 1 chain-like [K06752]
* 102755222: SLA class II histocompatibility antigen, DQ haplotype D alpha chain-like [K06752]
* 102760150: H-2 class II histocompatibility antigen, E-S beta chain [K06752]
* 102760404: SLA class II histocompatibility antigen, DQ haplotype D alpha chain-like [K06752]
* 102760441: HLA class II histocompatibility antigen, DRB1-16 beta chain [K06752]
* 102760728: HLA class II histocompatibility antigen, DR beta 5 chain [K06752]
* 102760947: HLA class II histocompatibility antigen, DM alpha chain [K06752]
* 102761022: DLA class II histocompatibility antigen, DR-1 beta chain-like [K06752]
* 102761229: HLA class II histocompatibility antigen, DM beta chain [K06752]
* 102761265: uncharacterized LOC102761265 [K06752]
* 102762190: HLA class II histocompatibility antigen, DQ beta 1 chain-like [K06752]
* 102762376: DLA class II histocompatibility antigen, DR-1 beta chain-like [K06752]
* 102762659: HLA class II histocompatibility antigen, DR beta 5 chain [K06752]
* 102762831: HLA class II histocompatibility antigen, DRB1-4 beta chain-like [K06752]
* 102762934: DLA class II histocompatibility antigen, DR-1 beta chain [K06752]
* 102764926: SLA class II histocompatibility antigen, DQ haplotype D alpha chain [K06752]
* 102767515: HLA class II histocompatibility antigen, DP beta 1 chain [K06752]
* 102767794: RLA class II histocompatibility antigen, DP alpha-1 chain-like [K06752]
* 102768653: rano class II histocompatibility antigen, A beta chain [K06752]
* 102768940: HLA class II histocompatibility antigen, DQ alpha 2 chain [K06752]
* 102769789: HLA class II histocompatibility antigen, DQ beta 1 chain-like [K06752]
* 102770559: SLA class II histocompatibility antigen, DQ haplotype D alpha chain [K06752]
* 102770854: HLA class II histocompatibility antigen, DQ beta 1 chain-like [K06752]
* 102774029: boLa class II histocompatibility antigen, DQB*0101 beta chain [K06752]
* 102774320: HLA class II histocompatibility antigen, DQ alpha 2 chain [K06752]
* MTOR (102766933): mechanistic target of rapamycin [K07203; EC 2.7.11.1]
* IKBKB (102773824): inhibitor of nuclear factor kappa B kinase subunit beta [K07209; EC 2.7.11.10]
* IKBKG (102772051): inhibitor of nuclear factor kappa B kinase subunit gamma [K07210]
* ZAP70 (102775001): tyrosine-protein kinase ZAP-70 [K07360; EC 2.7.10.2]
* LAT (102762878): linker for activation of T-cells [K07362]
* HIF1A (102751343): hypoxia inducible factor 1 alpha subunit [K08268]
* RUNX1 (102768477): runt related transcription factor 1 [K08367]
* RXRA (102762226): retinoid X receptor alpha [K08524]
* RXRB (102766946): retinoid X receptor beta [K08525]
* RXRG (102765652): retinoid X receptor gamma [K08526]
* RARA (102755605): retinoic acid receptor alpha [K08527]
* RORA (102774774): RAR related orphan receptor A [K08532]
* RORC (102762023): RAR related orphan receptor C [K08534]
* AHR (102757501): aryl hydrocarbon receptor [K09093]
* IRF4 (102758210): interferon regulatory factor 4 [K09445]
* DUSP15 (102763031): dual specificity phosphatase 15 [K09445]
* FOXP3 (102770845): forkhead box P3 [K10163]
* TBX21 (102755039): T-box 21 [K10166]
* 107184444: T cell receptor alpha chain V region [K10784]
* 102759035: T-cell receptor beta chain V region [K10785]
* JAK1 (102756517): Janus kinase 1 [K11217; EC 2.7.10.2]
* JAK3 (102767426): Janus kinase 3 [K11218; EC 2.7.10.2]
* TYK2 (102751430): tyrosine kinase 2 [K11219; EC 2.7.10.2]
* STAT1 (102757059): signal transducer and activator of transcription 1 [K11220]
* STAT5A (102762493): signal transducer and activator of transcription 5A [K11223]
* STAT6 (102768984): signal transducer and activator of transcription 6 [K11225]
* TGFB1 (102752983): transforming growth factor beta 1 [K13375]
* NFATC2 (102762996): nuclear factor of activated T-cells 2 [K17332]
* NFATC3 (102765232): nuclear factor of activated T-cells 3 [K17333]
* GATA3 (102765057): GATA binding protein 3 [K17895]
* PRKCQ (102767625): protein kinase C theta [K18052; EC 2.7.11.13]
* IL27RA (102770881): interleukin 27 receptor subunit alpha [K19598]
* IL27 (102761174): interleukin 27 [K22629]
* SMAD3 (102769241): SMAD family member 3 [K23605]
* EBI3 (102764018): Epstein-Barr virus induced 3 [K24476]

Name of this pathway: Th17 cell differentiation - Myotis davidii (David's myotis)
KEGG pathway myd04659
Class: Organismal Systems > Immune system

Interleukin (IL)-17-producing helper T (Th17) cells serve as a subset of CD4+ T cells involved in epithelial cell- and neutrophil mediated immune responses against extracellular microbes and in the pathogenesis of autoimmune diseases. In vivo, Th17 differentiation requires antigen presentation and co-stimulation, and activation of antigen presenting-cells (APCs) to produce TGF-beta, IL-6, IL-1, IL-23 and IL-21. This initial activation results in the activation and up-regulation of STAT3, ROR(gamma)t and other transcriptional factors in CD4+ T cells, which bind to the promoter regions of the IL-17, IL-21 and IL-22 genes and induce IL-17, IL-21 and IL-22. In contrast, the differentiation of Th17 cells and their IL-17 expression are negatively regulated by IL-2, Th2 cytokine IL-4, IL-27 and Th1 cytokine IFN-gamma through STAT5, STAT6 and STAT1 activation, respectively. Retinoid acid and the combination of IL-2 and TGF-beta upregulate Foxp3, which also downregulates cytokines like IL-17 and IL-21. The inhibition of Th17 differentiation may serve as a protective strategy to 'fine-tune' the expression IL-17 so it does not cause excessive inflammation. Thus, balanced differentiation of Th cells is crucial for immunity and host protection.
